5,6,7,8-tetrahydromethanopterin biosynthesis in Natronococcus occultus SP4

Class: Cofactor biosynthesis. Proteins placed by automatic annotation (unreviewed entries).

Member: GTP cyclohydrolase IV (EC 3.5.4.39). Genes: mptA (Natoc_0334, L0JTX0)
  GTP + H2O = 7,8-dihydroneopterin 2',3'-cyclic phosphate + formate + diphosphate + H(+) [RHEA:25860]
